One CAZy family.
Activities in Family: Binding to α-1,4-N-acetylgalactosamine-rich regions of galactosaminogalactan
3D Structure Status: α / β /α-domain

The entry described above is Carbohydrate-Binding Module family CBM87.